Organism: Solanum lycopersicum
Source: MapMan bin assignment (PLAZA 5.0)

C-24 methyltransferase (5):
- LOC101243835 (24-methylenesterol C-methyltransferase 2)
- LOC101247376 (24-methylenesterol C-methyltransferase 2)
- LOC101252433 (cycloartenol-C-24-methyltransferase 1)
- Solyc05g008680.2
- Solyc10g080150.2

Obtusifoliol 14-alpha demethylase (1):
CYP51

Delta14 reductase (1):
HYD2

Delta8-delta7 isomerase (1):
HYD1

C-5 desaturase (3):
C5-SD LOC101256156 Solyc02g086190.3

Delta7 reductase (2):
LOC101248602 DWF5-2

Delta24 reductase (2):
LOC543937, SSR2

Cyclopropylsterol isomerase (1):
CPI

C-22 desaturase (1):
- CYP710A11 (cytochrome P450 710A11)

MapMan bin: Lipid metabolism > phytosterol biosynthesis > plant sterol pathway
Identifier: 5.5.1
Parent bin: Lipid metabolism > phytosterol biosynthesis
Child terms with annotated genes: Lipid metabolism > phytosterol biosynthesis > plant sterol pathway > sterol C-24 methyltransferase (5); Lipid metabolism > phytosterol biosynthesis > plant sterol pathway > obtusifoliol 14-alpha demethylase (1); Lipid metabolism > phytosterol biosynthesis > plant sterol pathway > sterol delta14 reductase (1); Lipid metabolism > phytosterol biosynthesis > plant sterol pathway > sterol delta8-delta7 isomerase (1); Lipid metabolism > phytosterol biosynthesis > plant sterol pathway > delta7-sterol C-5 desaturase (3); Lipid metabolism > phytosterol biosynthesis > plant sterol pathway > sterol delta7 reductase (2); Lipid metabolism > phytosterol biosynthesis > plant sterol pathway > sterol delta24 reductase (2); Lipid metabolism > phytosterol biosynthesis > plant sterol pathway > cyclopropylsterol isomerase (CPI) (1); Lipid metabolism > phytosterol biosynthesis > plant sterol pathway > sterol C-22 desaturase (1)
